Amino sugar and nucleotide sugar metabolism in Stutzerimonas nosocomialis
Subsystem of 1056496.3 (emmamglass/ProbioticsAndWomensHealth), a genome-scale metabolic model of Stutzerimonas nosocomialis. It holds 11 reactions and 13 genes.
The model file names no subsystems; reactions are grouped by the subsystem or pathway that their identifiers have in BiGG, VMH, KEGG or MetaCyc, so a group may be only a fragment of its pathway.
The model names genes by KEGG entries, such as srm:SRM_00449. These are probably homologs, not this organism's own genes.

1. chitobiose N-acetylglucosaminohydrolase, EC 3.2.1.52
   Chitobiose + H2O <-> 2 N-Acetyl-beta-D-glucosamine  (cytosol)
   Genes: srm:SRM_00449 or pstu:UIB01_13370 or aak:AA2016_0161 or aaxa:NCTC10138_00181

2. Phosphoglucosamine Mutase, EC 5.4.2.10
   D-Glucosamine phosphate <-> D-Glucosamine1-phosphate  (cytosol)
   Genes: psh:Psest_0974

3. Glucosamine-1-Phosphate N-Acetyltransferase, EC 2.3.1.157
   Acetyl-CoA + D-Glucosamine1-phosphate -> CoA + H+ + N-Acetyl-D-glucosamine1-phosphate  (cytosol)
   Genes: psj:PSJM300_19150

4. Udp-N-Acetylglucosamine Diphosphorylase, EC 2.7.7.23
   N-Acetyl-D-glucosamine1-phosphate + UTP <-> PPi + UDP-N-acetylglucosamine  (cytosol)
   Genes: psj:PSJM300_19150

5. Udp-N-Acetylglucosamine Hydro-Lyase (Inverting; Udp-2-Acetamido-2,6-Dideoxy-Beta-L-Arabino-Hexos-4-Ulose-Forming), EC 4.2.1.115
   UDP-N-acetylglucosamine -> UDP-2-acetamido-2,6-dideoxy-beta-L-arabino-4-hexulose + H2O  (cytosol)
   Genes: halp:DOS48_05285

6. Phosphoenolpyruvate:Udp-N-Acetyl-D-Glucosamine 1-Carboxyvinyl-Transferase, EC 2.5.1.7
   UDP-N-acetylglucosamine + Phosphoenolpyruvate -> UDP-N-acetylglucosamine enolpyruvate + Phosphate  (cytosol)
   Genes: mpli:E1742_16830 or psh:Psest_3300

7. UDP-N-acetylmuramate:NADP+ oxidoreductase, EC 1.1.1.158, 1.3.1.98
   UDP-MurNAc + NADP <-> NADPH + H+ + UDP-N-acetylglucosamine enolpyruvate  (cytosol)
   Genes: pfv:Psefu_2883

8. UDP-N-acetylmuramate:NADP+ oxidoreductase, EC 1.1.1.158, 1.3.1.98
   UDP-MurNAc + NAD <-> NADH + H+ + UDP-N-acetylglucosamine enolpyruvate  (cytosol)
   Genes: pfv:Psefu_2883

9. Udp-4-Deoxy-4-Formamido-L-Arabinose:Undecaprenyl-Phosphate 4-Deoxy-4-Formamido-L-Arabinosyltransferase, EC 2.4.2.-, 2.7.8.30
   UDP-L-Ara4FN + H+ + Undecaprenylphosphate <-> Undecaprenyl phosphate alpha-L-Ara4FN + UDP  (cytosol)
   Genes: zpl:ZBT109_1562

10. CDP-4-dehydro-3,6-dideoxy-D-glucose:NAD+ 3-oxydoreductase, EC 1.17.1.1
   CDP-4-dehydro-3,6-dideoxy-D-glucose + H2O + NAD <-> CDP-4-dehydro-6-deoxy-D-glucose + NADH + H+  (cytosol)
   Genes: pmk:MDS_0371 or psed:DM292_13530

11. CDP-4-dehydro-3,6-dideoxy-D-glucose:NADP+ 3-oxydoreductase, EC 1.17.1.1
   H2O + NADP + CDP-4-dehydro-3,6-dideoxy-D-glucose <-> NADPH + H+ + CDP-4-dehydro-6-deoxy-D-glucose  (cytosol)
   Genes: pmk:MDS_0371 or psed:DM292_13530

Genes: halp:DOS48_05285, mpli:E1742_16830, psh:Psest_3300, srm:SRM_00449, pstu:UIB01_13370, aak:AA2016_0161, aaxa:NCTC10138_00181, psh:Psest_0974, psj:PSJM300_19150, zpl:ZBT109_1562, pfv:Psefu_2883, pmk:MDS_0371, psed:DM292_13530